16S rRNA modification in Microbulbifer agarilyticus GP101

Genome GCF_001999945.1 (Gammaproteobacteria); 12 of 16 orthologous groups present.

- RsmA, 16S rRNA A1518 and A1519 N6-dimethyltransferase RsmA/KsgA/DIM1 (COG0030; EC 2.1.1.182): Mag101_RS02045 (WP_077400087.1, 272 aa)
- RsmB, 16S rRNA C967 or C1407 C5-methylase, RsmB/RsmF family (COG0144; EC 2.1.1.176): Mag101_RS00085 (WP_077399075.1, 436 aa)
- RsmC, 16S rRNA G1207 or 23S rRNA G1835 methylase RsmC/RlmG (COG2813; EC 2.1.1.172;EC 2.1.1.174): Mag101_RS07195 (WP_077402810.1, 339 aa)
- RsmD, 16S rRNA G966 N2-methylase RsmD (COG0742; EC 2.1.1.171): Mag101_RS17100 (WP_077407726.1, 198 aa)
- RsmE, 16S rRNA U1498 N3-methylase RsmE (COG1385; EC 2.1.1.193): Mag101_RS12235 (WP_077405372.1, 238 aa), Mag101_RS15935 (WP_077407291.1, 246 aa)
- RsmG, 16S rRNA G527 N7-methylase RsmG (COG0357; EC 2.1.1.170): Mag101_RS17660 (WP_077408439.1, 214 aa)
- RmsH, 16S rRNA C1402 N4-methylase RsmH (COG0275; EC 2.1.1.199): Mag101_RS13225 (WP_077405901.1, 312 aa)
- RsmI, 16S rRNA C1402 (ribose-2'-O) methylase RsmI (COG0313; EC 2.1.1.198): Mag101_RS13265 (WP_077405914.1, 280 aa)
- RimM, 16S rRNA maturation factor RimM (COG0806): Mag101_RS10695 (WP_077404587.1, 187 aa)
- RsuA, 16S rRNA U516 or 23S rRNA U2605 pseudouridylate synthase RsuA (COG1187; EC 5.4.99.19): Mag101_RS07200 (WP_077402813.1, 241 aa), Mag101_RS08590 (WP_077403530.1, 228 aa), Mag101_RS10860 (WP_077404674.1, 289 aa)
- YbeY, 16S rRNA maturation RNase YbeY (COG0319): Mag101_RS12800 (WP_077405679.1, 171 aa)
- RlmE, 16S rRNA U1369 methylase RlmE/FtsJ (COG0293): Mag101_RS03795 (WP_077401031.1, 206 aa)
Not found in this genome: IMP4 (COG2136), Nop10 (COG2260), Tsr3 (COG2042), GAR1 (COG3277)
